Phaf1
Organism: Mus musculus (translated from human by orthology)
Evidence: text mining, prediction, high-throughput screens or automatic expansion of pathway diagrams; not curated as such by hand
Identifier: Q922R1
Protein name: Phagosome assembly factor 1

Text-mined or predicted regulation:
Transcription factors without a cited paper, each regulates transcription of Phaf1: Atf3, Foxa2 [ENCODE-proximal]; Cebpa, Ctcf, E2f4, Egr1, Ets1, Gata2, Mitf, Prdm14 [PAZAR, DoRothEA confidence D]; Fos [HOCOMOCO, PAZAR, DoRothEA confidence C]; Foxa1, Hnf4a [ENCODE-proximal, PAZAR, DoRothEA confidence D]